Organism: Physcomitrium patens
Source: MapMan bin assignment (PLAZA 5.0)

M14-class (1):
LOC112273642

M14-class (3):
- LOC112278403 (uncharacterized LOC112278403)
- LOC112293415 (carboxypeptidase SOL1)
- Pp3c6_12100

M28-class (7):
LOC112292449, Pp3c24_6510, Pp3c24_6511, LOC112288434, Pp3c8_14530, Pp3c8_14531, Pp3c9_12500

MapMan bin: Protein homeostasis > proteolysis > metallopeptidase activities > carboxypeptidase activities
Identifier: 19.4.5.7
Parent bin: Protein homeostasis > proteolysis > metallopeptidase activities
Child terms with annotated genes: Protein homeostasis > proteolysis > metallopeptidase activities > carboxypeptidase activities > M14-class carboxypeptidase (1); Protein homeostasis > proteolysis > metallopeptidase activities > carboxypeptidase activities > M14-class carboxypeptidase (SOL) (3); Protein homeostasis > proteolysis > metallopeptidase activities > carboxypeptidase activities > M28-class carboxypeptidase (7)
